A KEGG organism pathway
Organism: Baekduia sp. Peel2402
The steps and any description are KEGG's general ones. This genome's genes are matched to them by orthology.
Only part of this genome's gene assignments is listed here.

[Reactions]
* Glycine => Ammonia. Glycine + Tetrahydrofolate + NAD+ <=> 5,10-Methylenetetrahydrofolate + Ammonia + CO2 + NADH + H+ (R01221, EC 1.4.1.27). Catalysed by dihydrolipoyl dehydrogenase: lpdA (ACT01A_11415), lpdA (ACT01A_14310); glycine cleavage system T protein (aminomethyltransferase): gcvT (ACT01A_04825).

The pathway described above: Glyoxylate and dicarboxylate metabolism - Baekduia sp. Peel2402
KEGG pathway baek00630
Class: Metabolism > Carbohydrate metabolism
